Tetrahydrofolate biosynthesis in Halarcobacter mediterraneus

Class: Cofactor biosynthesis. Proteins placed by automatic annotation (unreviewed entries).

Sub-pathway: 5,6,7,8-tetrahydrofolate from 7,8-dihydrofolate
Step 1 of 1: dihydrofolate reductase (EC 1.5.1.3). Genes: CP965_07710 (A0A4Q1AUF9)
  (6S)-5,6,7,8-tetrahydrofolate + NADP(+) = 7,8-dihydrofolate + NADPH + H(+) [RHEA:15009]

Not placed at a step:
Other members. Genes: folK (CP965_12460, A0A4Q1B0M5)
